Secondary metabolism > phenolics > p-coumaroyl-CoA biosynthesis > p-coumarate:CoA ligase (4CL)
Acer truncatum, MapMan bin assignment (PLAZA 5.0)

Identifier: 9.2.1.3
Parent bin: Secondary metabolism > phenolics > p-coumaroyl-CoA biosynthesis

Genes assigned to this bin (3):
- Atru.chr1.2759
- Atru.chr12.1969
- Atru.chr7.672
